Organism: Cynara cardunculus var. scolymus

Inferred computationally, by protein orthology, from the curated rice pathway; names of forms and residue numbers follow that pathway's proteins.

Steps, following the curated links (steps without a link are placed after those that make their inputs):

1. Conversion of InsP3 into InsP4
Equation: I(3,4,6)P3 + ATP -> I(3,4,5,6)P4 + ADP
Takes place in: cytosol
Enzyme or catalyst: ITPK, inositol-1,3,4-trisphosphate 5-kinase activity (EC 2.7.1.159)
Where:
  I(3,4,6)P3 = 1D-myo-inositol 3,4,6-trisphosphate
  I(3,4,5,6)P4 = 1D-myo-inositol 3,4,5,6-tetrakisphosphate(8-)
  ITPK = any of Homologues of ITPK5, Ccrd_005800
  Homologues of ITPK5 = any of Ccrd_000563, Ccrd_025187
Next: step 2

2. Conversion of InsP4 into InsP5
Equation: I(3,4,5,6)P4 + ATP -> I(1,3,4,5,6)P5 + ADP
Takes place in: cytosol
Enzyme or catalyst: ITPK, inositol-3,4,5,6-tetrakisphosphate 1-kinase activity (EC 2.7.1.134)
Where:
  I(1,3,4,5,6)P5 = myo-inositol 1,3,4,5,6-pentakisphosphate(10-)

3. Conversion of Glu-6P into Inositol-3P
Equation: Glc6P -> I3P
Takes place in: cytosol
Enzyme or catalyst: Ccrd_025783, inositol-3-phosphate synthase activity (EC 5.5.1.4)
Where:
  Glc6P = D-glucopyranose 6-phosphate
  I3P = 1D-myo-inositol 3-phosphate

4. Conversion of Inositol-3P into Myo-Inositol
Equation: I3P + H2O -> Ins + Pi
Takes place in: cytosol
Enzyme or catalyst: Ccrd_001190, inositol monophosphate 1-phosphatase activity (EC 3.1.3.25)
Where:
  Ins = myo-inositol

Genes (5): Ccrd_000563, Ccrd_001190, Ccrd_005800, Ccrd_025187, Ccrd_025783

These steps make up the pathway: Phytic acid biosynthesis (lipid-independent)
Plant Reactome R-CCD-1119434; GO: obsolete myo-inositol hexakisphosphate biosynthetic process, lipid-independent (GO:0033548)

Parent pathway: Phytic acid biosynthesis